Organism: Paracoccus onubensis. Proteins placed by automatic annotation (unreviewed entries).

Sub-pathway: S-adenosylmethioninamine from S-adenosyl-L-methionine
Step 1 of 1: adenosylmethionine decarboxylase (EC 4.1.1.50). Genes: speD (D3P04_21370, A0A418SMJ8)
  S-adenosyl-L-methionine + H(+) = S-adenosyl 3-(methylsulfanyl)propylamine + CO2 [RHEA:15981]

Pathway: S-adenosylmethioninamine biosynthesis (amine and polyamine biosynthesis) in Paracoccus onubensis.
